RNA processing > organelle machinery > RNA modification > C-to-U RNA editing > RNA editing co-factor (WTG1)
Glycine max, MapMan bin assignment (PLAZA 5.0)

Identifier: 16.11.3.3.5
Parent bin: RNA processing > organelle machinery > RNA modification > C-to-U RNA editing

Genes assigned to this bin (3):
- Glyma.06G130267
- Glyma.06G130333
- LOC100805230 (nephrocystin-3)
